Organism: Penicillium nordicum. Proteins placed by automatic annotation (unreviewed entries).

Sub-pathway: (S)-allantoin from urate
Step 1 of 3: factor independent urate hydroxylase (EC 1.7.3.3). Genes: ACN38_g9848 (A0A0M8NXJ8)
  urate + O2 + H2O = 5-hydroxyisourate + H2O2 [RHEA:21368]

Pathway: urate degradation (purine metabolism) in Penicillium nordicum.
